Organism: Triticum dicoccoides
Source: MapMan bin assignment (PLAZA 5.0)

Sulfhydryl oxidase (2):
TRIDC4AG006780, TRIDC4BG044410

Carrier (2):
- LOC119355797 (mitochondrial intermembrane space import and assembly protein 40 homolog)
- LOC119364938 (mitochondrial intermembrane space import and assembly protein 40 homolog)

MapMan bin: Protein modification > cysteine disulfide formation > mitochondrion
Identifier: 18.12.3
Parent bin: Protein modification > cysteine disulfide formation
Child terms with annotated genes: Protein modification > cysteine disulfide formation > mitochondrion > sulfhydryl oxidase (ERV1) (2); Protein modification > cysteine disulfide formation > mitochondrion > disulfide carrier protein (MIA40) (2)
